Organism: Vibrio rumoiensis 1S-45. Proteins placed by automatic annotation (unreviewed entries).

Sub-pathway: chorismate from D-erythrose 4-phosphate and phosphoenolpyruvate
Step 1 of 7: 3-deoxy-7-phosphoheptulonate synthase (EC 2.5.1.54). Genes: A1QC_13615 (A0A1E5DYE5), A1QC_10705 (A0A1E5E0T1), A1QC_06435 (A0A1E5E489)
  D-erythrose 4-phosphate + phosphoenolpyruvate + H2O = 7-phospho-2-dehydro-3-deoxy-D-arabino-heptonate + phosphate [RHEA:14717]
Step 2 of 7: 3-dehydroquinate synthase (EC 4.2.3.4). Genes: aroB (A1QC_03510, A0A1E5E6Z4)
  7-phospho-2-dehydro-3-deoxy-D-arabino-heptonate = 3-dehydroquinate + phosphate [RHEA:21968]
Step 3 of 7: 3-dehydroquinate dehydratase (EC 4.2.1.10). Genes: aroQ (A1QC_03910, A0A1E5E5T7)
  3-dehydroquinate = 3-dehydroshikimate + H2O [RHEA:21096]
Step 4 of 7: shikimate dehydrogenase (NADP(+)) (EC 1.1.1.25). Genes: aroE (A1QC_07100, A0A1E5E339)
  shikimate + NADP(+) = 3-dehydroshikimate + NADPH + H(+) [RHEA:17737]
Step 5 of 7: shikimate kinase (EC 2.7.1.71). Genes: aroK (A1QC_03505, A0A1E5E6E3)
  shikimate + ATP = 3-phosphoshikimate + ADP + H(+) [RHEA:13121]
Step 6 of 7: 3-phosphoshikimate 1-carboxyvinyltransferase (EC 2.5.1.19). Genes: aroA (A1QC_09130, A0A1E5E1X1)
  3-phosphoshikimate + phosphoenolpyruvate = 5-O-(1-carboxyvinyl)-3-phosphoshikimate + phosphate [RHEA:21256]
Step 7 of 7: chorismate synthase (EC 4.2.3.5). Genes: aroC (A1QC_11315, A0A1E5E071)
  5-O-(1-carboxyvinyl)-3-phosphoshikimate = chorismate + phosphate [RHEA:21020]

Pathway: chorismate biosynthesis (metabolic intermediate biosynthesis) in Vibrio rumoiensis 1S-45.
